3-deoxy-D-manno-octulosonate biosynthesis in Flagellimonas alvinocaridis

Class: Carbohydrate biosynthesis. Proteins placed by automatic annotation (unreviewed entries).

Sub-pathway: 3-deoxy-D-manno-octulosonate from D-ribulose 5-phosphate
Step 2 of 3: 3-deoxy-8-phosphooctulonate synthase (EC 2.5.1.55). Genes: EZV76_06020 (A0A4V4HX89)
  D-arabinose 5-phosphate + phosphoenolpyruvate + H2O = 3-deoxy-alpha-D-manno-2-octulosonate-8-phosphate + phosphate [RHEA:14053]
